# Viral life cycle - HIV-1 - Onychostruthus taczanowskii (white-rumped snowfinch)
KEGG pathway otc03250
Organism: Onychostruthus taczanowskii (white-rumped snowfinch) (Eukaryotes > Animals > Birds > Passeriformes)
Projected from a reference pathway through KEGG orthologs, so not all of it need apply to this organism.
Class: Genetic Information Processing > Information processing in viruses

Interactions and regulation (reference wiring, genes placed by orthology)
Key: -> activation, -| inhibition, => induced expression, =| repressed expression, --- binding, -+- dissociation, ..> indirect effect, -/- lost interaction, ... state change.
HGS --- TSG101
PPIA --- TNPO3
TNPO3 --- CPSF6/CPSF7
CPSF6/CPSF7 --- TNPO3
TNPO3 --- PPIA
RAN --- XPO1
AFF4 --- CDK9; CCNT1/CCNT2; ELL; MLLT3/MLLT1
CDK9 phosphorylates NELFA/NELFB/NELFCD and SUPT4H1

Genes
FURIN (121343676): furin [K01349; EC 3.4.21.75]
CDK9 (121337086): cyclin-dependent kinase 9 [K02211; EC 2.7.11.22, 2.7.11.23]
PPIA (121346739): peptidyl-prolyl cis-trans isomerase A [K03767; EC 5.2.1.8]
CXCR4 (121336778): C-X-C chemokine receptor type 4 [K04189]
CREBBP (121337197): CREB-binding protein isoform X1 [K04498; EC 2.3.1.48]
EP300 (121342442): histone acetyltransferase p300 isoform X1 [K04498; EC 2.3.1.48]
KAT2B (121339566): histone acetyltransferase KAT2B [K06062; EC 2.3.1.48]
KAT2A (121347583): histone acetyltransferase KAT2A isoform X1 [K06062; EC 2.3.1.48]
CD4 (121339345): T-cell surface glycoprotein CD4 [K06454]
RAN (121338918): GTP-binding nuclear protein Ran [K07936]
PIN1 (121337883): peptidyl-prolyl cis-trans isomerase NIMA-interacting 1 [K09578; EC 5.2.1.8]
MAP1S (121341575): microtubule-associated protein 1S [K10429]
MAP1A (121343653): microtubule-associated protein 1A isoform X1 [K10429]
MAP1B (121347893): microtubule-associated protein 1B [K10429]
SMARCB1 (121344416): SWI/SNF-related matrix-associated actin-dependent regulator of chromatin subfamily B member 1 [K11648]
121343225: E3 SUMO-protein ligase RanBP2-like isoform X1 [K12172; EC 2.3.2.-]
HGS (121338353): hepatocyte growth factor-regulated tyrosine kinase substrate [K12182]
TSG101 (121341535): tumor susceptibility gene 101 protein isoform X1 [K12183]
CHMP4B (121343783): charged multivesicular body protein 4b [K12194]
CHMP6 (121338269): charged multivesicular body protein 6 [K12195]
VPS4A (121333774): vacuolar protein-sorting-associated protein 4 [K12196]
VPS4B (121348361): vacuolar protein-sorting-associated protein 4 [K12196]
PDCD6IP (121337609): programmed cell death 6-interacting protein isoform X1 [K12200]
XPO1 (121342595): exportin-1 [K14290]
NUP153 (121340457): nuclear pore complex protein Nup153 [K14296]
CPSF6 (121339428): cleavage and polyadenylation specificity factor subunit 6/7 [K14398]
CPSF7 (121340058): cleavage and polyadenylation specificity factor subunit 6/7 [K14398]
121333442: interferon-induced GTP-binding protein Mx [K14754]
SUPT4H1 (121346854): transcription elongation factor SPT4 [K15171]
NELFA (121335044): negative elongation factor A [K15179]
NELFB (121336933): negative elongation factor B [K15180]
NELFCD (121343041): negative elongation factor C/D [K15181]
ELL (121346672): RNA polymerase II elongation factor ELL [K15183]
AFF4 (121332496): AF4/FMR2 family member 4 [K15185]
MLLT3 (121333056): protein AF-9 isoform X1 [K15187]
MLLT1 (121341983): protein ENL isoform X1 [K15187]
CCNT1 (121334295): cyclin T [K15188]
CCNT2 (121336600): cyclin T [K15188]
TNPO3 (121337175): transportin-3 [K15436]
BICD1 (121332837): protein bicaudal D [K18739]
BICD2 (121333338): protein bicaudal D [K18739]
SAMHD1 (121332614): deoxynucleoside triphosphate triphosphohydrolase SAMHD1 [K22544; EC 3.1.5.-]
PSIP1 (121342264): PC4 and SFRS1-interacting protein [K25057]
SERINC5 (121341290): serine incorporator 5 [K25655]
SERINC3 (121343729): serine incorporator 3 [K25661]
FEZ1 (121340835): fasciculation and elongation protein zeta-1 [K25663]
MDFIC (121344787): MyoD family inhibitor domain-containing protein [K27688]
